Clusters of the STRING functional association network
Organism: Defluviitoga tunisiensis
Each line gives the genes, then the name.

acpS, ftsA1, DTL3_0276, DTL3_0279, acpP -> Fatty acid metabolism, and Cell division protein FtsA
DTL3_0282, DTL3_0283, xseA, rsmI, DTL3_0286 -> Mixed, incl. Domain of unknown function (DUF370), and rRNA (cytosine) methyltransferase activity
DTL3_1622, hfq, miaA, DTL3_1625, DTL3_1626 -> Mixed, incl. LSM domain superfamily, and rRNA (guanine-N2-)-methyltransferase activity
DTL3_0262, DTL3_0265, hemN, DTL3_0270, amiC1, DTL3_0637, dfp, DTL3_0640, spoU, DTL3_0644, rfaG, amiC3, coaX, coaD, mnmA, DTL3_1446 -> Mixed, incl. Coenzyme A metabolic process, and Ami_3
DTL3_0270, DTL3_0637, dfp, DTL3_0640, spoU, DTL3_0644, rfaG, coaX, coaD, mnmA, DTL3_1446 -> Mixed, incl. Coenzyme A metabolic process, and Glycerolipid metabolism
DTL3_0270, DTL3_0637, DTL3_0640, spoU, DTL3_0644, rfaG -> Mixed, incl. Ribonuclease III domain, and 50S ribosomal protein L30e-like
dfp, coaX, coaD, mnmA, DTL3_1446 -> Coenzyme A metabolic process, and Transcription regulator Rrf2
DTL3_0262, DTL3_0265, hemN, amiC1, amiC3 -> Ami_3, and Porphyrin-containing compound metabolic process
murE, murF, mraY1, murD, ftsW, murG, murC, DTL3_0142, ddlA1, alr, ftsI, DTL3_0848, murA, DTL3_1235, DTL3_1238, mraY3, DTL3_1240, ddlA3, DTL3_1581, rodA, DTL3_1805, DTL3_1806, miaB3, DTL3_1809, gyrB, DTL3_1811, ftsA3, ftsZ, DTL3_1815, DTL3_1817, dmpA, gyrA, murB, mviN -> Mixed, incl. Peptidoglycan biosynthesis, and Cell division
murE, murF, mraY1, murD, ftsW, murG, murC, DTL3_0142, ddlA1, alr, ftsI, DTL3_0848, murA, ddlA3, DTL3_1581, rodA, murB, mviN -> Peptidoglycan biosynthesis, and Cell cycle protein
murE, murF, mraY1, murD, ftsW, murG, murC, DTL3_0142, ftsI, murA, DTL3_1581, rodA, murB -> Peptidoglycan biosynthesis
mraY1, murD, ftsW, murG, murC -> Mur ligase, C-terminal, and Vancomycin resistance
DTL3_1805, DTL3_1806, miaB3, DTL3_1809, gyrB, DTL3_1811, ftsA3, ftsZ, DTL3_1815, gyrA -> Mixed, incl. DNA topoisomerase, type IIA-like domain superfamily, and Reproduction
miaB3, DTL3_1809, DTL3_1811, ftsA3, ftsZ -> Reproduction, and Methylthiotransferase activity
DTL3_0522, fabF, degV, fabZ, DTL3_0526, fabD, fabG1, DTL3_0534, DTL3_0535, fabG3, plsY-2, uxuB1, DTL3_1213, gpsA, plsX, DTL3_1799, DTL3_1800, ispA, DTL3_1802, plsC, thiL, plsY -> Mixed, incl. Lipid biosynthesis, and Monooxygenase activity
DTL3_0522, fabF, degV, fabZ, DTL3_0526, fabD, fabG1, fabG3, uxuB1, DTL3_1213 -> Fatty acid metabolism, and KR domain
fabF, fabZ, DTL3_0526, fabD, fabG1 -> Fatty acid metabolism
plsY-2, gpsA, plsX, DTL3_1799, DTL3_1800, ispA, DTL3_1802, plsC, thiL, plsY -> Phospholipid metabolism, and Thiamine biosynthesis
plsY-2, gpsA, plsX, plsC, plsY -> Phospholipid metabolism
DTL3_1799, DTL3_1800, ispA, DTL3_1802, thiL -> Mixed, incl. Thiamine biosynthesis, and Tetratricopeptide repeat 2
DTL3_0063, DTL3_0064, rimO, pgsA, ligT, recX, rny, DTL3_0072, ispE, DTL3_0237, dxs, nadC, nadA, ribD, ribC, ribB, ribH, paaY, nadD, ispF, nfnB1, nadE2, DTL3_1263, truB, ribF, DTL3_1300, DTL3_1301, ppnK, udg, smc-2, ogt, pcnB3, DTL3_1309, DTL3_1310, dxr, ispG, pntB, DTL3_1488, pntA, cinA, ispH, ispD -> Mixed, incl. Nicotinate and nicotinamide metabolism, and Isoprene biosynthesis
ispE, dxs, nadC, nadA, ribD, ribC, ribB, ribH, paaY, nadD, ispF, nfnB1, nadE2, DTL3_1263, truB, ribF, DTL3_1300, DTL3_1301, ppnK, udg, smc-2, ogt, pcnB3, DTL3_1309, DTL3_1310, dxr, ispG, pntB, DTL3_1488, pntA, ispH, ispD -> Mixed, incl. Nicotinate and nicotinamide metabolism, and Isoprene biosynthesis
ispE, dxs, nadC, nadA, ribD, ribC, ribB, ribH, paaY, ispF, nfnB1, DTL3_1263, truB, ribF, dxr, ispG, ispH, ispD -> Isoprene biosynthesis, and Riboflavin metabolism
nadC, nadA, ribD, ribC, ribB, ribH, paaY, nfnB1, DTL3_1263, truB, ribF -> Riboflavin metabolism, and NAD biosynthetic process
nadC, nadA, ribD, ribC, ribB, ribH -> Riboflavin metabolism, and NAD biosynthetic process
ispE, ispF, ispG, ispH, ispD -> Isopentenyl diphosphate metabolic process
nadD, nadE2, DTL3_1300, DTL3_1301, ppnK, udg, smc-2, ogt, pcnB3, DTL3_1309, DTL3_1310, pntB, DTL3_1488, pntA -> Mixed, incl. Nicotinate and nicotinamide metabolism, and RecF/RecN/SMC, N-terminal
DTL3_1300, DTL3_1301, udg, smc-2, ogt, pcnB3 -> Mixed, incl. RecF/RecN/SMC, N-terminal, and DNA N-glycosylase activity
nadD, nadE2, ppnK, pntB, DTL3_1488, pntA -> Nicotinate and nicotinamide metabolism
rimO, pgsA, ligT, recX, rny, cinA -> Mixed, incl. Regulation of response to stimulus, and TRAM domain
rtcB, trpS, scpA, scpB, rsuA, DTL3_0366, DTL3_0367, rex, DTL3_0370, DTL3_0371, der, cmk -> Mixed, incl. Chromosome segregation, and AIG1 family
rtcB, trpS, scpA, scpB, rsuA, der, cmk -> Mixed, incl. Chromosome segregation, and AIG1 family
rpmE, rplU, rpmA, rplM, rpsI, rpsL, rpsG, fusA, rpsJ, rplC, rplD, rplW, rplB, rpsS, rplV, rpsC, rplP, rpmC, rpsQ, rplN, rplX, rplE, rpsN, rpsH, rplF, rplR, rpsE, rpmD, rplO, secY, map, infA, rpmJ, rpsM, rpsK, rpsD, rplQ, rplK, rplA, rplJ, rplL, rplS, rpsP, DTL3_0468, rpmI, rplT, rpsF, rpsR, rplI, rpsO, rpmH, rpsT, rpiY, rpmB, rpmF, rpsB, rpsA -> Ribosomal protein
DTL3_0366, DTL3_0367, rex, DTL3_0370, DTL3_0371 -> Mixed, incl. RNA polymerase sigma-70, and Repressor
uraA, pyrD, DTL3_0061, pyrC, gmk, DTL3_0228, purB, gcvH, apt, DTL3_0530, DTL3_0584, folA, pyrE, guaA, surE, pdf, fmt, pyrF, purH1, guaB, DTL3_1312, hutG, gcvT, gcvPA, gcvPB, purE, purC, purS, purQ, purL, purF, purM, purN, purH3, purD, fhs, folD, gdhA, kbl, tdh3, glyA, ftcD, purA, gltA, murI, thyX, pyrB -> Ribonucleoside monophosphate metabolic process, and One carbon pool by folate
uraA, pyrD, DTL3_0061, pyrC, gmk, purB, apt, DTL3_0530, folA, pyrE, guaA, surE, pdf, fmt, pyrF, purH1, guaB, DTL3_1312, hutG, purE, purC, purS, purQ, purL, purF, purM, purN, purH3, purD, fhs, folD, glyA, ftcD, purA, gltA, thyX, pyrB -> Ribonucleoside monophosphate metabolic process, and One carbon pool by folate
gmk, purB, apt, DTL3_0530, folA, guaA, surE, pdf, fmt, purH1, guaB, DTL3_1312, hutG, purE, purC, purS, purQ, purL, purF, purM, purN, purH3, purD, fhs, folD, glyA, ftcD, purA, thyX -> Purine nucleoside monophosphate metabolic process, and One carbon pool by folate
gmk, purB, apt, guaA, surE, guaB, purE, purC, purS, purQ, purL, purF, purM, purD, purA -> Purine nucleoside monophosphate metabolic process
purE, purC, purF, purM, purD -> De novo IMP biosynthetic process
gmk, purB, apt, guaA, surE, guaB, purA -> GMP metabolic process, and AMP metabolic process
